Others in Clostridium sartagoforme AAU1
Subsystem of AGORA2 Clostridium sartagoforme AAU1, a genome-scale metabolic model of Clostridium sartagoforme AAU1, version 2.01. It holds 3 reactions and 2 genes.

1. Choline-TMA lyase, EC 4.3.99.4
   Choline → Acetaldehyde + trimethylamine  (cytosol)

2. NG,NG-Dimethyl-L-arginine dimethylamidohydrolase, EC 3.5.3.18
   NG,NG-Dimethyl-L-arginine + H2O ⇌ L-citrulline + Dimethylamine  (cytosol)
   Genes: g.31085.CDS.410

3. Peptide-methionine thioredoxin-disulfide S-oxidoreductase
   H2O + Peptide-L-methionine + Oxidized thioredoxin ⇌ Peptide-L-methionine (R)-S-oxide + Reduced thioredoxin  (cytosol)
   Genes: g.31085.CDS.3824